# Biotin metabolism - Xanthomonas graminis
KEGG pathway xgm00780
Organism: Xanthomonas graminis (Prokaryotes > Bacteria > other Gammaproteobacteria > Xanthomonas)
Genes are placed on KEGG's reference pathway by orthology. The organism may not use every step.
Only part of this genome's gene assignments is listed here.
Class: Metabolism > Metabolism of cofactors and vitamins

Biotin biosynthesis, pimeloyl-ACP/CoA => biotin (module M00123, complete in this genome)
1. Pimeloyl-[acyl-carrier protein] => 8-Amino-7-oxononanoate. Reaction R10124.
2. New starting compound: Pimeloyl-CoA => 8-Amino-7-oxononanoate. Reaction R03210.
3. 8-Amino-7-oxononanoate => 7,8-Diaminononanoate. S-Adenosyl-L-methionine + 8-Amino-7-oxononanoate <=> S-Adenosyl-4-methylthio-2-oxobutanoate + 7,8-Diaminononanoate (R03231, EC 2.6.1.62). Catalysed by adenosylmethionine---8-amino-7-oxononanoate aminotransferase: bioA (KFS84_07105).
4. 7,8-Diaminononanoate => Dethiobiotin. ATP + 7,8-Diaminononanoate + CO2 <=> ADP + Orthophosphate + Dethiobiotin (R03182, EC 6.3.3.3). Catalysed by dethiobiotin synthetase: bioD (KFS84_01925).
5. Dethiobiotin => Biotin. Dethiobiotin + Sulfur donor + 2 S-Adenosyl-L-methionine + 2 e- + 2 H+ <=> Biotin + 2 L-Methionine + 2 5'-Deoxyadenosine (R01078, EC 2.8.1.6). Catalysed by biotin synthase: bioB (KFS84_02505).

Pimeloyl-ACP biosynthesis, BioC-BioH pathway, malonyl-ACP => pimeloyl-ACP (module M00572, partly present)
1. Malonyl-[acyl-carrier protein] => Malonyl-[acp] methyl ester. Reaction R09543.
2. Malonyl-[acp] methyl ester => 3-Ketoglutaryl-[acp] methyl ester. Malonyl-[acp] methyl ester + Malonyl-[acyl-carrier protein] <=> 3-Ketoglutaryl-[acp] methyl ester + CO2 + Acyl-carrier protein (R10115, EC 2.3.1.179). Catalysed by 3-oxoacyl-[acyl-carrier-protein] synthase II: fabF (KFS84_05815).
3. 3-Ketoglutaryl-[acp] methyl ester => 3-Hydroxyglutaryl-[acp] methyl ester. Reaction R10116.
4. 3-Hydroxyglutaryl-[acp] methyl ester => Enoylglutaryl-[acp] methyl ester. 3-Hydroxyglutaryl-[acp] methyl ester <=> Enoylglutaryl-[acp] methyl ester + H2O (R10117, EC 4.2.1.59). Catalysed by 3-hydroxyacyl-[acyl-carrier-protein] dehydratase: fabZ (KFS84_08270).
5. Enoylglutaryl-[acp] methyl ester => Glutaryl-[acp] methyl ester. Reaction R10118.
6. Glutaryl-[acp] methyl ester => 3-Ketopimeloyl-[acp] methyl ester. Glutaryl-[acp] methyl ester + Malonyl-[acyl-carrier protein] <=> 3-Ketopimeloyl-[acp] methyl ester + CO2 + Acyl-carrier protein (R10119, EC 2.3.1.179). Catalysed by 3-oxoacyl-[acyl-carrier-protein] synthase II: fabF.
7. 3-Ketopimeloyl-[acp] methyl ester => 3-Hydroxypimeloyl-[acp] methyl ester. Reaction R10120.
8. 3-Hydroxypimeloyl-[acp] methyl ester => Enoylpimeloyl-[acp] methyl ester. 3-Hydroxypimeloyl-[acp] methyl ester <=> Enoylpimeloyl-[acp] methyl ester + H2O (R10121, EC 4.2.1.59). Catalysed by 3-hydroxyacyl-[acyl-carrier-protein] dehydratase: fabZ.
9. Enoylpimeloyl-[acp] methyl ester => Pimeloyl-[acyl-carrier protein] methyl ester. Reaction R10122.
10. Pimeloyl-[acyl-carrier protein] methyl ester => Pimeloyl-[acyl-carrier protein]. Pimeloyl-[acyl-carrier protein] methyl ester + H2O <=> Pimeloyl-[acyl-carrier protein] + Methanol (R09725, EC 3.1.1.85). Catalysed by pimeloyl-[acyl-carrier protein] methyl ester esterase: bioH (KFS84_02495).

Further reactions
* 8-Amino-7-(carboxyamino)nonanoate => Dethiobiotin. 8-Amino-7-(carboxyamino)nonanoate + ATP <=> Dethiobiotin + ADP + Orthophosphate (R12934, EC 6.3.3.3). Catalysed by dethiobiotin synthetase: bioD.
* Biotin => Biotinyl-5'-AMP. ATP + Biotin <=> Diphosphate + Biotinyl-5'-AMP (R01074, EC 6.3.4.15). Catalysed by BirA family transcriptional regulator, biotin operon repressor / biotin---[acetyl-CoA-carboxylase] ligase: birA (KFS84_01035).
* Biotinyl-5'-AMP => Holo-[carboxylase]. Biotinyl-5'-AMP + Apo-[carboxylase] <=> AMP + Holo-[carboxylase] (R05145, EC 6.3.4.15). Catalysed by BirA family transcriptional regulator, biotin operon repressor / biotin---[acetyl-CoA-carboxylase] ligase: birA.

Modules complete in this genome
* Biotin biosynthesis, pimeloyl-ACP/CoA => biotin (M00123)
